Organism: Gomphillus americanus. Proteins placed by automatic annotation (unreviewed entries).

Member: glutamate synthase (NADH) (EC 1.4.1.14). Genes: GLT1 (GOMPHAMPRED_007477, A0A8H3ESW2)
  2 L-glutamate + NAD(+) = L-glutamine + 2-oxoglutarate + NADH + H(+) [RHEA:13753]

Pathway: nitrogen metabolism (energy metabolism) in Gomphillus americanus.
